Organism: Fusarium pseudocircinatum. Proteins placed by automatic annotation (unreviewed entries).

Sub-pathway: L-threonine from L-aspartate
Step 2 of 5: aspartate-semialdehyde dehydrogenase (EC 1.2.1.11). Genes: FPCIR_5248 (A0A8H5PB76)
  L-aspartate 4-semialdehyde + phosphate + NADP(+) = 4-phospho-L-aspartate + NADPH + H(+) [RHEA:24284]
Step 3 of 5: homoserine dehydrogenase (EC 1.1.1.3). Genes: FPCIR_13435 (A0A8H5NQ93)
  L-homoserine + NADP(+) = L-aspartate 4-semialdehyde + NADPH + H(+) [RHEA:15761]
Step 4 of 5: homoserine kinase (EC 2.7.1.39). Genes: FPCIR_1220 (A0A8H5UYC2)
  L-homoserine + ATP = O-phospho-L-homoserine + ADP + H(+) [RHEA:13985]

Pathway: L-threonine biosynthesis (amino-acid biosynthesis) in Fusarium pseudocircinatum.
